A KEGG organism pathway
Organism: Mycobacterium mantenii (Prokaryotes > Bacteria > Actinomycetota > Mycobacterium)
Projected from a reference pathway through KEGG orthologs, so not all of it need apply to this organism.

[Reaction sequence 1 (genes listed for only part of it)]
1. Pyruvate => (R)-2-Methylmalate. Reaction R07399. No gene is listed for this step.
2. (R)-2-Methylmalate <=> 2-Methylmaleate. (R)-2-Methylmalate <=> 2-Methylmaleate + H2O (R03896, EC 4.2.1.35). Catalysed by 3-isopropylmalate/(R)-2-methylmalate dehydratase large subunit: leuC (MMAN_01250), MMAN_23640; 3-isopropylmalate/(R)-2-methylmalate dehydratase small subunit: leuD_1 (MMAN_01260), leuD_2 (MMAN_23660).
3. 2-Methylmaleate <=> D-erythro-3-Methylmalate. 2-Methylmaleate + H2O <=> D-erythro-3-Methylmalate (R03898, EC 4.2.1.35). Catalysed by 3-isopropylmalate/(R)-2-methylmalate dehydratase large subunit: leuC, MMAN_23640; 3-isopropylmalate/(R)-2-methylmalate dehydratase small subunit: leuD_1, leuD_2.
4. D-erythro-3-Methylmalate <=> 2-Oxobutanoate. 2-Oxobutanoate + CO2 + NADH + H+ <=> D-erythro-3-Methylmalate + NAD+ (R00994, EC 1.1.1.85). Catalysed by 3-isopropylmalate dehydrogenase: leuB (MMAN_01180).

[Further reactions]
- Pyruvate => (S)-2-Acetolactate. (S)-2-Acetolactate + CO2 <=> 2 Pyruvate (R00226, EC 2.2.1.6). Catalysed by acetolactate synthase I/II/III large subunit: ilvB (MMAN_01120), MMAN_01550, MMAN_31280, MMAN_36570, MMAN_38510, ilvX (MMAN_48520); acetolactate synthase I/III small subunit: ilvH (MMAN_01130).
- Itaconate <=> Itaconyl-CoA. ATP + Itaconate + CoA <=> ADP + Orthophosphate + Itaconyl-CoA (R02404, EC 6.2.1.5). Catalysed by succinyl-CoA synthetase alpha subunit: sucD (MMAN_52810); succinyl-CoA synthetase beta subunit: sucC (MMAN_52800).
- Itaconyl-CoA <=> Itaconate. Succinyl-CoA + Itaconate <=> Succinate + Itaconyl-CoA (R02407, EC 2.8.3.-). Catalysed by itaconate CoA-transferase: MMAN_43170.
- (S)-2-Methylmalate <=> (3S)-Citramalyl-CoA. Succinyl-CoA + (S)-2-Methylmalate <=> Succinate + (3S)-Citramalyl-CoA (R03154, EC 2.8.3.22). Catalysed by itaconate CoA-transferase: MMAN_43170.

This pathway is C5-Branched dibasic acid metabolism - Mycobacterium mantenii.
KEGG pathway mman00660
Class: Metabolism > Carbohydrate metabolism
